Pathway: Acarbose and validamycin biosynthesis - Francisella cf. novicida Fx1
KEGG pathway fcf00525
Organism: Francisella cf. novicida Fx1 (Prokaryotes > Bacteria > other Gammaproteobacteria > Francisella)
The steps and any description are KEGG's general ones. This genome's genes are matched to them by orthology.
Class: Metabolism > Biosynthesis of other secondary metabolites

[Reactions]
- D-Glucose 1-phosphate => dTDP-glucose. dTTP + D-Glucose 1-phosphate <=> Diphosphate + dTDP-glucose (R02328, EC 2.7.7.24). Catalysed by glucose-1-phosphate thymidylyltransferase: FNFX1_1455.
- dTDP-glucose => dTDP-4-oxo-6-deoxy-D-glucose. dTDP-glucose <=> dTDP-4-oxo-6-deoxy-D-glucose + H2O (R06513, EC 4.2.1.46). Catalysed by dTDP-glucose 4,6-dehydratase: FNFX1_1453.
